A KEGG organism pathway
Organism: Candidatus Pseudothioglobus singularis (Prokaryotes > Bacteria > other Gammaproteobacteria > Pseudothioglobus)
Derived from the reference map by orthology, which does not show that the pathway is active here.

Reaction sequence 1
Step 1: L-Glutamate => L-Glutamyl-tRNA(Glu). tRNA(Glu) + L-Glutamate + ATP <=> L-Glutamyl-tRNA(Glu) + Diphosphate + AMP (R05578, EC 6.1.1.17). Catalysed by glutamyl-tRNA synthetase: gltX (W908_03830).
Step 2: L-Glutamyl-tRNA(Glu) => (S)-4-Amino-5-oxopentanoate. L-Glutamyl-tRNA(Glu) + NADPH + H+ <=> (S)-4-Amino-5-oxopentanoate + tRNA(Glu) + NADP+ (R04109, EC 1.2.1.70). Catalysed by glutamyl-tRNA reductase: W908_02710.
Step 3: (S)-4-Amino-5-oxopentanoate => 5-Aminolevulinate. 5-Aminolevulinate <=> (S)-4-Amino-5-oxopentanoate (R02272, EC 5.4.3.8). Catalysed by glutamate-1-semialdehyde 2,1-aminomutase: W908_01720.
Step 4: 5-Aminolevulinate => Porphobilinogen. 2 5-Aminolevulinate <=> Porphobilinogen + 2 H2O (R00036, EC 4.2.1.24). Catalysed by porphobilinogen synthase: W908_03030.
Step 5: Porphobilinogen => Hydroxymethylbilane. 4 Porphobilinogen + H2O <=> Hydroxymethylbilane + 4 Ammonia (R00084, EC 2.5.1.61). Catalysed by hydroxymethylbilane synthase: W908_02400.
Step 6: Hydroxymethylbilane => Uroporphyrinogen III. Hydroxymethylbilane <=> Uroporphyrinogen III + H2O (R03165, EC 4.2.1.75). Catalysed by uroporphyrinogen-III synthase: W908_06790.
Step 7: Uroporphyrinogen III => Coproporphyrinogen III. Uroporphyrinogen III <=> Coproporphyrinogen III + 4 CO2 (R03197, EC 4.1.1.37). Catalysed by uroporphyrinogen decarboxylase: hemE (W908_07905).
Step 8: Coproporphyrinogen III => Protoporphyrinogen IX. Coproporphyrinogen III + Oxygen <=> Protoporphyrinogen IX + 2 CO2 + 2 H2O (R03220, EC 1.3.3.3). Catalysed by coproporphyrinogen III oxidase: W908_04000.
Step 9: Protoporphyrinogen IX => Protoporphyrin. Protoporphyrinogen IX + 3 Acceptor <=> Protoporphyrin + 3 Reduced acceptor (R12605, EC 1.3.99.-). Catalysed by protoporphyrinogen IX oxidase: W908_02415.
Step 10: Protoporphyrin => Heme. Protoporphyrin + Fe2+ <=> Heme + 2 H+ (R00310, EC 4.98.1.1). Catalysed by protoporphyrin/coproporphyrin ferrochelatase: hemH (W908_05035).

Reaction sequence 2
Step 1: L-Glutamyl-tRNA(Glu) => (S)-4-Amino-5-oxopentanoate. Reaction R04109 (W908_02710), as in step 2 of reaction sequence 1.
Step 2: (S)-4-Amino-5-oxopentanoate => 5-Aminolevulinate. Reaction R02272 (W908_01720), as in step 3 of reaction sequence 1.
Step 3: 5-Aminolevulinate => Porphobilinogen. Reaction R00036 (W908_03030), as in step 4 of reaction sequence 1.
Step 4: Porphobilinogen => Hydroxymethylbilane. Reaction R00084 (W908_02400), as in step 5 of reaction sequence 1.
Step 5: Hydroxymethylbilane => Uroporphyrinogen III. Reaction R03165 (W908_06790), as in step 6 of reaction sequence 1.
Step 6: Uroporphyrinogen III => Precorrin 2. 2 S-Adenosyl-L-methionine + Uroporphyrinogen III <=> 2 S-Adenosyl-L-homocysteine + Precorrin 2 (R03194, EC 2.1.1.107). Catalysed by uroporphyrin-III C-methyltransferase / precorrin-2 dehydrogenase / sirohydrochlorin ferrochelatase: W908_02050.
Step 7: Precorrin 2 => Sirohydrochlorin. Precorrin 2 + NAD+ <=> Sirohydrochlorin + NADH + H+ (R03947, EC 1.3.1.76). Catalysed by uroporphyrin-III C-methyltransferase / precorrin-2 dehydrogenase / sirohydrochlorin ferrochelatase: W908_02050.
Step 8: Sirohydrochlorin => Siroheme. Siroheme + 2 H+ <=> Fe2+ + Sirohydrochlorin (R02864, EC 4.99.1.4). Catalysed by uroporphyrin-III C-methyltransferase / precorrin-2 dehydrogenase / sirohydrochlorin ferrochelatase: W908_02050; sirohydrochlorin ferrochelatase: W908_05040.

Further reactions
Cob(II)yrinate a,c diamide => Adenosyl cobyrinate a,c diamide. 2 ATP + 2 Cob(II)yrinate a,c diamide + [Reduced NADPH---hemoprotein reductase] <=> 2 Triphosphate + 2 Adenosyl cobyrinate a,c diamide + [Oxidized NADPH---hemoprotein reductase] (R12184, EC 2.5.1.17). Catalysed by cob(I)alamin adenosyltransferase: W908_04650.
Coproporphyrin III => Fe-coproporphyrin III. Fe-coproporphyrin III + 2 H+ <=> Coproporphyrin III + Fe2+ (R11329, EC 4.99.1.9). Catalysed by protoporphyrin/coproporphyrin ferrochelatase: hemH.
Cob(I)yrinate a,c diamide => Adenosyl cobyrinate a,c diamide. Cob(I)yrinate a,c diamide + ATP <=> Adenosyl cobyrinate a,c diamide + Triphosphate (R05220, EC 2.5.1.17). Catalysed by cob(I)alamin adenosyltransferase: W908_04650.
Uroporphyrinogen I => Coproporphyrinogen I. Uroporphyrinogen I <=> Coproporphyrinogen I + 4 CO2 (R04972, EC 4.1.1.37). Catalysed by uroporphyrinogen decarboxylase: hemE.
Heme => Heme O. Heme + H2O + trans,trans-Farnesyl diphosphate <=> Heme O + Diphosphate (R07411, EC 2.5.1.141). Catalysed by heme o synthase: W908_08635.
Heme O => Heme A. Heme O + H2O + 2 Acceptor <=> Heme A + 2 Reduced acceptor (R07412, EC 1.17.99.9). Catalysed by heme a synthase: W908_08620.
Cob(I)alamin => Cobamide coenzyme. ATP + Cob(I)alamin <=> Triphosphate + Cobamide coenzyme (R01492, EC 2.5.1.17). Catalysed by cob(I)alamin adenosyltransferase: W908_04650.
Cobinamide => Adenosyl cobinamide. ATP + Cobinamide <=> Triphosphate + Adenosyl cobinamide (R07268, EC 2.5.1.17). Catalysed by cob(I)alamin adenosyltransferase: W908_04650.

The pathway described above: Porphyrin metabolism - Candidatus Pseudothioglobus singularis
KEGG pathway tsn00860
Class: Metabolism > Metabolism of cofactors and vitamins

Porphyrins are a group of chemical compounds with the backbone ring structure consisting of four linked pyrrole units. Metal complexes of porphyrins, as well as those of corrinoids with the one-carbon shorter ring structure, play important biological roles. They include iron-containing heme, magnesium-containing chlorophyll, nickel-containing coenzyme F430 and cobalt-containing cobamide (such as vitamin B12 coenzyme) as shown in this map.

Modules complete in this genome
Heme biosynthesis, plants and bacteria, glutamate => heme (M00121)
Siroheme biosynthesis, glutamyl-tRNA => siroheme (M00846)
